Organism: Rattus norvegicus (translated from human by orthology)
Evidence: text mining, prediction, high-throughput screens or automatic expansion of pathway diagrams; not curated as such by hand

Text-mined or predicted regulation:
Transcription factors without a cited paper, each regulates transcription of [this gene product]: A0A8I5ZMQ8, Ets1, Fos, Foxa1, Gata2, Gata3, Hnf4a, Mitf, Prdm14, Tfap2c [PAZAR, DoRothEA confidence D]

Target: Rnase11
Identifier: Q5GAL9